Organism: Cucumis melo
Source: PlantRegMap
Method: promoter scan with the factor's binding motif, no further support

Genes with the motif in their promoter (1069):
MELO3C000068, MELO3C000088, MELO3C000092, MELO3C000094, MELO3C000112, MELO3C000157, MELO3C000170, MELO3C000186, MELO3C000206, MELO3C000222, MELO3C000274, MELO3C000430, MELO3C000437, MELO3C000456, MELO3C000458, MELO3C000481, MELO3C000486, MELO3C000503, MELO3C000521, MELO3C000532, MELO3C000542, MELO3C000564, MELO3C000588, MELO3C000678, MELO3C000686,
MELO3C000690, MELO3C000720, MELO3C000727, MELO3C000728, MELO3C000758, MELO3C000775, MELO3C000785, MELO3C000820, MELO3C000826, MELO3C000877, MELO3C000884, MELO3C000893, MELO3C000905, MELO3C000920, MELO3C000935, MELO3C000943, MELO3C000949, MELO3C000961, MELO3C000980, MELO3C000999, MELO3C001024, MELO3C001026, MELO3C001054, MELO3C001070, MELO3C001077,
MELO3C001098, MELO3C001108, MELO3C001118, MELO3C001124, MELO3C001126, MELO3C001209, MELO3C001223, MELO3C001230, MELO3C001238, MELO3C001249, MELO3C001280, MELO3C001283, MELO3C001297, MELO3C001302, MELO3C001316, MELO3C001321, MELO3C001339, MELO3C001386, MELO3C001390, MELO3C001391, MELO3C001395, MELO3C001421, MELO3C001447, MELO3C001453, MELO3C001477,
MELO3C001478, MELO3C001481, MELO3C001492, MELO3C001506, MELO3C001516, MELO3C001521, MELO3C001527, MELO3C001532, MELO3C001565, MELO3C001570, MELO3C001572, MELO3C001573, MELO3C001574, MELO3C001584, MELO3C001597, MELO3C001602, MELO3C001607, MELO3C001617, MELO3C001631, MELO3C001635, MELO3C001652, MELO3C001662, MELO3C001668, MELO3C001680, MELO3C001682,
MELO3C001685, MELO3C001695, MELO3C001707, MELO3C001708, MELO3C001730, MELO3C001733, MELO3C001740, MELO3C001748, MELO3C001763, MELO3C001769, MELO3C001796, MELO3C001829, MELO3C001842, MELO3C001870, MELO3C001878, MELO3C001884, MELO3C001900, MELO3C001955, MELO3C001959, MELO3C001970, MELO3C001971, MELO3C001997, MELO3C002009, MELO3C002056, MELO3C002133,
MELO3C002199, MELO3C002206, MELO3C002214, MELO3C002245, MELO3C002264, MELO3C002359, MELO3C002421, MELO3C002447, MELO3C002449, MELO3C002483, MELO3C002554, MELO3C002555, MELO3C002573, MELO3C002601, MELO3C002603, MELO3C002654, MELO3C002688, MELO3C002705, MELO3C002718, MELO3C002726, MELO3C002761, MELO3C002776, MELO3C002876, MELO3C002954, MELO3C002991,
MELO3C003008, MELO3C003009, MELO3C003026, MELO3C003039, MELO3C003077, MELO3C003091, MELO3C003117, MELO3C003131, MELO3C003146, MELO3C003170, MELO3C003172, MELO3C003177, MELO3C003212, MELO3C003300, MELO3C003341, MELO3C003412, MELO3C003461, MELO3C003495, MELO3C003496, MELO3C003512, MELO3C003520, MELO3C003521, MELO3C003523, MELO3C003526, MELO3C003544,
MELO3C003555, MELO3C003575, MELO3C003578, MELO3C003583, MELO3C003616, MELO3C003620, MELO3C003654, MELO3C003689, MELO3C003695, MELO3C003731, MELO3C003755, MELO3C003758, MELO3C003760, MELO3C003764, MELO3C003790, MELO3C003803, MELO3C003815, MELO3C003825, MELO3C003840, MELO3C003842, MELO3C003887, MELO3C003888, MELO3C003899, MELO3C003901, MELO3C003908,
MELO3C003911, MELO3C003915, MELO3C003937, MELO3C003981, MELO3C003983, MELO3C004027, MELO3C004064, MELO3C004066, MELO3C004094, MELO3C004109, MELO3C004113, MELO3C004161, MELO3C004224, MELO3C004275, MELO3C004373, MELO3C004378, MELO3C004418, MELO3C004422, MELO3C004423, MELO3C004440, MELO3C004444, MELO3C004480, MELO3C004481, MELO3C004486, MELO3C004549,
MELO3C004558, MELO3C004570, MELO3C004662, MELO3C004697, MELO3C004698, MELO3C004718, MELO3C004719, MELO3C004767, MELO3C004772, MELO3C004782, MELO3C004790, MELO3C004836, MELO3C004837, MELO3C004852, MELO3C004873, MELO3C004918, MELO3C004938, MELO3C004951, MELO3C005014, MELO3C005064, MELO3C005077, MELO3C005113, MELO3C005126, MELO3C005140, MELO3C005156,
MELO3C005220, MELO3C005227, MELO3C005240, MELO3C005275, MELO3C005325, MELO3C005379, MELO3C005381, MELO3C005382, MELO3C005404, MELO3C005441, MELO3C005466, MELO3C005484, MELO3C005485, MELO3C005502, MELO3C005573, MELO3C005600, MELO3C005636, MELO3C005672, MELO3C005739, MELO3C005740, MELO3C005781, MELO3C005794, MELO3C005807, MELO3C005811, MELO3C005830,
MELO3C005846, MELO3C005847, MELO3C005874, MELO3C005879, MELO3C005881, MELO3C005882, MELO3C005990, MELO3C006005, MELO3C006008, MELO3C006009, MELO3C006036, MELO3C006057, MELO3C006069, MELO3C006078, MELO3C006129, MELO3C006130, MELO3C006138, MELO3C006185, MELO3C006229, MELO3C006233, MELO3C006234, MELO3C006247, MELO3C006288, MELO3C006305, MELO3C006331,
MELO3C006340, MELO3C006363, MELO3C006364, MELO3C006380, MELO3C006410, MELO3C006445, MELO3C006477, MELO3C006483, MELO3C006532, MELO3C006559, MELO3C006568, MELO3C006569, MELO3C006581, MELO3C006616, MELO3C006649, MELO3C006652, MELO3C006664, MELO3C006690, MELO3C006756, MELO3C006759, MELO3C006827, MELO3C006878, MELO3C006879, MELO3C006889, MELO3C006893,
MELO3C006901, MELO3C006926, MELO3C006931, MELO3C006947, MELO3C006961, MELO3C007005, MELO3C007022, MELO3C007025, MELO3C007046, MELO3C007055, MELO3C007066, MELO3C007114, MELO3C007115, MELO3C007149, MELO3C007180, MELO3C007191, MELO3C007278, MELO3C007384, MELO3C007542, MELO3C007551, MELO3C007565, MELO3C007566, MELO3C007570, MELO3C007573, MELO3C007668,
MELO3C007669, MELO3C007715, MELO3C007719, MELO3C007729, MELO3C007823, MELO3C007827, MELO3C007842, MELO3C007872, MELO3C007877, MELO3C007913, MELO3C007957, MELO3C007968, MELO3C008001, MELO3C008033, MELO3C008040, MELO3C008085, MELO3C008096, MELO3C008162, MELO3C008185, MELO3C008190, MELO3C008241, MELO3C008251, MELO3C008268, MELO3C008289, MELO3C008295,
MELO3C008300, MELO3C008301, MELO3C008315, MELO3C008362, MELO3C008366, MELO3C008382, MELO3C008384, MELO3C008385, MELO3C008387, MELO3C008407, MELO3C008439, MELO3C008508, MELO3C008512, MELO3C008542, MELO3C008552, MELO3C008624, MELO3C008645, MELO3C008648, MELO3C008659, MELO3C008669, MELO3C008682, MELO3C008686, MELO3C008720, MELO3C008777, MELO3C008875,
MELO3C008938, MELO3C008942, MELO3C008995, MELO3C009038, MELO3C009055, MELO3C009060, MELO3C009087, MELO3C009105, MELO3C009114, MELO3C009172, MELO3C009191, MELO3C009211, MELO3C009236, MELO3C009242, MELO3C009257, MELO3C009266, MELO3C009269, MELO3C009306, MELO3C009325, MELO3C009329, MELO3C009417, MELO3C009489, MELO3C009492, MELO3C009515, MELO3C009544,
MELO3C009618, MELO3C009665, MELO3C009699, MELO3C009714, MELO3C009737, MELO3C009747, MELO3C009768, MELO3C009810, MELO3C009857, MELO3C009895, MELO3C009910, MELO3C009938, MELO3C009995, MELO3C010023, MELO3C010049, MELO3C010065, MELO3C010069, MELO3C010089, MELO3C010138, MELO3C010148, MELO3C010210, MELO3C010212, MELO3C010269, MELO3C010331, MELO3C010347,
MELO3C010382, MELO3C010391, MELO3C010401, MELO3C010439, MELO3C010443, MELO3C010484, MELO3C010499, MELO3C010526, MELO3C010528, MELO3C010563, MELO3C010564, MELO3C010586, MELO3C010615, MELO3C010637, MELO3C010641, MELO3C010646, MELO3C010649, MELO3C010651, MELO3C010657, MELO3C010760, MELO3C010781, MELO3C010791, MELO3C010813, MELO3C010819, MELO3C010831,
MELO3C010857, MELO3C010903, MELO3C010904, MELO3C010906, MELO3C010953, MELO3C010975, MELO3C011004, MELO3C011102, MELO3C011112, MELO3C011116, MELO3C011122, MELO3C011130, MELO3C011221, MELO3C011318, MELO3C011322, MELO3C011325, MELO3C011346, MELO3C011368, MELO3C011390, MELO3C011394, MELO3C011406, MELO3C011427, MELO3C011430, MELO3C011500, MELO3C011529,
MELO3C011546, MELO3C011591, MELO3C011613, MELO3C011661, MELO3C011681, MELO3C011702, MELO3C011716, MELO3C011760, MELO3C011778, MELO3C011807, MELO3C011835, MELO3C011863, MELO3C011871, MELO3C011901, MELO3C011921, MELO3C011961, MELO3C011962, MELO3C012012, MELO3C012013, MELO3C012035, MELO3C012056, MELO3C012057, MELO3C012075, MELO3C012078, MELO3C012083,
MELO3C012130, MELO3C012139, MELO3C012161, MELO3C012189, MELO3C012202, MELO3C012253, MELO3C012255, MELO3C012265, MELO3C012312, MELO3C012342, MELO3C012462, MELO3C012480, MELO3C012498, MELO3C012499, MELO3C012549, MELO3C012589, MELO3C012637, MELO3C012657, MELO3C012721, MELO3C012754, MELO3C012797, MELO3C012817, MELO3C012874, MELO3C012899, MELO3C012932,
MELO3C012950, MELO3C012981, MELO3C012992, MELO3C013015, MELO3C013041, MELO3C013117, MELO3C013128, MELO3C013144, MELO3C013183, MELO3C013185, MELO3C013187, MELO3C013206, MELO3C013244, MELO3C013266, MELO3C013299, MELO3C013351, MELO3C013406, MELO3C013415, MELO3C013438, MELO3C013455, MELO3C013467, MELO3C013475, MELO3C013501, MELO3C013549, MELO3C013551,
MELO3C013583, MELO3C013591, MELO3C013593, MELO3C013597, MELO3C013606, MELO3C013623, MELO3C013648, MELO3C013674, MELO3C013693, MELO3C013708, MELO3C013792, MELO3C013817, MELO3C013864, MELO3C013875, MELO3C013955, MELO3C013968, MELO3C014015, MELO3C014046, MELO3C014081, MELO3C014122, MELO3C014155, MELO3C014159, MELO3C014182, MELO3C014188, MELO3C014285,
MELO3C014422, MELO3C014445, MELO3C014449, MELO3C014486, MELO3C014508, MELO3C014510, MELO3C014552, MELO3C014556, MELO3C014574, MELO3C014586, MELO3C014786, MELO3C014815, MELO3C014816, MELO3C014829, MELO3C014849, MELO3C014872, MELO3C014919, MELO3C014957, MELO3C014981, MELO3C015020, MELO3C015043, MELO3C015053, MELO3C015064, MELO3C015141, MELO3C015170,
MELO3C015172, MELO3C015188, MELO3C015192, MELO3C015206, MELO3C015226, MELO3C015228, MELO3C015229, MELO3C015307, MELO3C015352, MELO3C015358, MELO3C015361, MELO3C015385, MELO3C015436, MELO3C015447, MELO3C015450, MELO3C015457, MELO3C015465, MELO3C015485, MELO3C015593, MELO3C015599, MELO3C015644, MELO3C015713, MELO3C015724, MELO3C015729, MELO3C015764,
MELO3C015844, MELO3C015868, MELO3C015882, MELO3C015943, MELO3C015947, MELO3C015989, MELO3C015994, MELO3C016005, MELO3C016082, MELO3C016088, MELO3C016090, MELO3C016160, MELO3C016204, MELO3C016205, MELO3C016221, MELO3C016267, MELO3C016285, MELO3C016288, MELO3C016326, MELO3C016327, MELO3C016350, MELO3C016360, MELO3C016367, MELO3C016385, MELO3C016386,
MELO3C016387, MELO3C016391, MELO3C016402, MELO3C016421, MELO3C016496, MELO3C016517, MELO3C016618, MELO3C016641, MELO3C016666, MELO3C016671, MELO3C016691, MELO3C016706, MELO3C016780, MELO3C016788, MELO3C016824, MELO3C016828, MELO3C016887, MELO3C016913, MELO3C016941, MELO3C016947, MELO3C017005, MELO3C017049, MELO3C017050, MELO3C017055, MELO3C017112,
MELO3C017182, MELO3C017183, MELO3C017193, MELO3C017197, MELO3C017198, MELO3C017217, MELO3C017256, MELO3C017273, MELO3C017315, MELO3C017318, MELO3C017326, MELO3C017441, MELO3C017473, MELO3C017511, MELO3C017523, MELO3C017551, MELO3C017553, MELO3C017597, MELO3C017677, MELO3C017753, MELO3C017786, MELO3C017930, MELO3C017955, MELO3C017967, MELO3C018021,
MELO3C018047, MELO3C018049, MELO3C018059, MELO3C018067, MELO3C018119, MELO3C018142, MELO3C018164, MELO3C018192, MELO3C018193, MELO3C018238, MELO3C018282, MELO3C018311, MELO3C018320, MELO3C018335, MELO3C018434, MELO3C018435, MELO3C018470, MELO3C018495, MELO3C018517, MELO3C018579, MELO3C018604, MELO3C018687, MELO3C018705, MELO3C018728, MELO3C018766,
MELO3C018779, MELO3C018790, MELO3C018813, MELO3C018820, MELO3C018821, MELO3C018837, MELO3C018968, MELO3C019019, MELO3C019042, MELO3C019059, MELO3C019076, MELO3C019110, MELO3C019122, MELO3C019127, MELO3C019143, MELO3C019203, MELO3C019220, MELO3C019242, MELO3C019248, MELO3C019317, MELO3C019377, MELO3C019385, MELO3C019386, MELO3C019394, MELO3C019401,
MELO3C019425, MELO3C019435, MELO3C019536, MELO3C019539, MELO3C019570, MELO3C019639, MELO3C019644, MELO3C019650, MELO3C019675, MELO3C019684, MELO3C019687, MELO3C019723, MELO3C019770, MELO3C019834, MELO3C019883, MELO3C019897, MELO3C019898, MELO3C019935, MELO3C019940, MELO3C019960, MELO3C019985, MELO3C019993, MELO3C020050, MELO3C020061, MELO3C020085,
MELO3C020087, MELO3C020161, MELO3C020163, MELO3C020174, MELO3C020193, MELO3C020198, MELO3C020222, MELO3C020241, MELO3C020257, MELO3C020266, MELO3C020361, MELO3C020375, MELO3C020394, MELO3C020400, MELO3C020433, MELO3C020440, MELO3C020445, MELO3C020469, MELO3C020476, MELO3C020521, MELO3C020529, MELO3C020556, MELO3C020584, MELO3C020591, MELO3C020598,
MELO3C020611, MELO3C020614, MELO3C020638, MELO3C020666, MELO3C020676, MELO3C020737, MELO3C020793, MELO3C020826, MELO3C020843, MELO3C020847, MELO3C020850, MELO3C020852, MELO3C020869, MELO3C020873, MELO3C020878, MELO3C020918, MELO3C020948, MELO3C021012, MELO3C021029, MELO3C021086, MELO3C021100, MELO3C021121, MELO3C021128, MELO3C021173, MELO3C021174,
MELO3C021199, MELO3C021273, MELO3C021281, MELO3C021282, MELO3C021295, MELO3C021317, MELO3C021319, MELO3C021388, MELO3C021406, MELO3C021447, MELO3C021514, MELO3C021516, MELO3C021527, MELO3C021537, MELO3C021599, MELO3C021606, MELO3C021680, MELO3C021693, MELO3C021725, MELO3C021748, MELO3C021756, MELO3C021775, MELO3C021845, MELO3C021848, MELO3C021849,
MELO3C021906, MELO3C021925, MELO3C021942, MELO3C021962, MELO3C021982, MELO3C021985, MELO3C022055, MELO3C022071, MELO3C022096, MELO3C022097, MELO3C022102, MELO3C022108, MELO3C022113, MELO3C022117, MELO3C022233, MELO3C022234, MELO3C022269, MELO3C022395, MELO3C022409, MELO3C022420, MELO3C022433, MELO3C022505, MELO3C022508, MELO3C022513, MELO3C022532,
MELO3C022536, MELO3C022563, MELO3C022595, MELO3C022609, MELO3C022647, MELO3C022705, MELO3C022733, MELO3C022757, MELO3C022781, MELO3C022816, MELO3C022845, MELO3C022869, MELO3C022906, MELO3C022975, MELO3C023085, MELO3C023114, MELO3C023155, MELO3C023164, MELO3C023165, MELO3C023188, MELO3C023227, MELO3C023266, MELO3C023271, MELO3C023288, MELO3C023304,
MELO3C023329, MELO3C023353, MELO3C023360, MELO3C023377, MELO3C023388, MELO3C023399, MELO3C023414, MELO3C023443, MELO3C023490, MELO3C023525, MELO3C023529, MELO3C023542, MELO3C023549, MELO3C023570, MELO3C023574, MELO3C023593, MELO3C023622, MELO3C023629, MELO3C023785, MELO3C023815, MELO3C023831, MELO3C023848, MELO3C023871, MELO3C023877, MELO3C023892,
MELO3C023935, MELO3C023944, MELO3C023999, MELO3C024014, MELO3C024023, MELO3C024038, MELO3C024147, MELO3C024247, MELO3C024292, MELO3C024301, MELO3C024310, MELO3C024327, MELO3C024337, MELO3C024404, MELO3C024500, MELO3C024504, MELO3C024599, MELO3C024639, MELO3C024665, MELO3C024739, MELO3C024748, MELO3C024787, MELO3C024831, MELO3C024860, MELO3C024920,
MELO3C024934, MELO3C024957, MELO3C024967, MELO3C025013, MELO3C025014, MELO3C025055, MELO3C025116, MELO3C025128, MELO3C025145, MELO3C025163, MELO3C025206, MELO3C025211, MELO3C025239, MELO3C025262, MELO3C025270, MELO3C025332, MELO3C025354, MELO3C025360, MELO3C025362, MELO3C025365, MELO3C025382, MELO3C025391, MELO3C025400, MELO3C025440, MELO3C025470,
MELO3C025480, MELO3C025525, MELO3C025529, MELO3C025579, MELO3C025581, MELO3C025604, MELO3C025611, MELO3C025656, MELO3C025686, MELO3C025709, MELO3C025719, MELO3C025806, MELO3C025808, MELO3C026008, MELO3C026031, MELO3C026032, MELO3C026057, MELO3C026078, MELO3C026102, MELO3C026133, MELO3C026135, MELO3C026161, MELO3C026187, MELO3C026250, MELO3C026312,
MELO3C026317, MELO3C026340, MELO3C026409, MELO3C026429, MELO3C026463, MELO3C026472, MELO3C026510, MELO3C026525, MELO3C026529, MELO3C026531, MELO3C026561, MELO3C026568, MELO3C026578, MELO3C026590, MELO3C026634, MELO3C026653, MELO3C026659, MELO3C026782, MELO3C026792, MELO3C026829, MELO3C026840, MELO3C026861, MELO3C026864, MELO3C026879, MELO3C026884,
MELO3C026946, MELO3C026961, MELO3C027001, MELO3C027037, MELO3C027038, MELO3C027048, MELO3C027062, MELO3C027091, MELO3C027096, MELO3C027198, MELO3C027224, MELO3C027256, MELO3C027279, MELO3C027319, MELO3C027324, MELO3C027328, MELO3C027333, MELO3C027422, MELO3C027427

Regulon: MELO3C013926 targets
